One subsystem of AGORA2 Bacteroides caecimuris I48, a genome-scale metabolic model of Bacteroides caecimuris I48, version 2.01: 18 reactions and 4 genes.

reaction | equation | compartment | EC | gene rule | PMID
Hydrolysis of L-alanyl-L-aspartate | L-alanyl-L-aspartate + H2O <=> L-alanine + L-aspartate | cytosol | 3.4.11.23 | (ADH74_RS03180 or ADH74_RS15805) or (ADH74_RS06405 or ADH74_RS19925) | -
Hydrolysis of L-alanyl-L-glutamine | L-alanyl-L-glutamine + H2O <=> L-alanine + L-glutamine | cytosol | 3.4.11.23 | (ADH74_RS03180 or ADH74_RS15805) or (ADH74_RS06405 or ADH74_RS19925) | -
Hydrolysis of L-alanyl-L-glutamate | L-alanyl-L-glutamate + H2O <=> L-alanine + L-glutamate | cytosol | 3.4.11.23 | (ADH74_RS15805 or ADH74_RS03180) or (ADH74_RS06405 or ADH74_RS19925) | -
Hydrolysis of L-alanylglycine | L-alanylglycine + H2O <=> L-alanine + Glycine | cytosol | 3.4.11.23 | (ADH74_RS15805 or ADH74_RS03180) or (ADH74_RS06405 or ADH74_RS19925) | -
Hydrolysis of L-alanyl-L-histidine | L-alanyl-L-histidine + H2O <=> L-alanine + L-histidine | cytosol | 3.4.11.23 | (ADH74_RS15805 or ADH74_RS03180) or (ADH74_RS06405 or ADH74_RS19925) | -
Hydrolysis of L-alanyl-L-leucine | L-alanyl-L-leucine + H2O <=> L-alanine + L-leucine | cytosol | 3.4.11.23 | (ADH74_RS03180 or ADH74_RS15805) or (ADH74_RS19925 or ADH74_RS06405) | -
Hydrolysis of L-alanyl-L-threonine | L-alanyl-L-threonine + H2O <=> L-alanine + L-threonine | cytosol | 3.4.11.23 | (ADH74_RS15805 or ADH74_RS03180) or (ADH74_RS19925 or ADH74_RS06405) | -
Hydrolysis of L-methionyl-L-alanine | H2O + L-methionyl-L-alanine <=> L-alanine + L-methionine | cytosol | 3.4.11.23 | (ADH74_RS03180 or ADH74_RS15805) or (ADH74_RS06405 or ADH74_RS19925) | -
Hydrolysis of Glycyl-L-methionine | Glycyl-L-methionine + H2O <=> Glycine + L-methionine | cytosol | 3.4.11.23 | (ADH74_RS15805 or ADH74_RS03180) or (ADH74_RS06405 or ADH74_RS19925) | -
Hydrolysis of Glycyl-L-asparagine | Glycyl-L-asparagine + H2O <=> L-asparagine + Glycine | cytosol | 3.4.11.23 | (ADH74_RS03180 or ADH74_RS15805) or (ADH74_RS06405 or ADH74_RS19925) | -
Hydrolysis of Glycyl-L-aspartate | Glycyl-L-aspartate + H2O <=> L-aspartate + Glycine | cytosol | 3.4.11.23 | (ADH74_RS15805 or ADH74_RS03180) or (ADH74_RS06405 or ADH74_RS19925) | -
Hydrolysis of Glycyl-L-glutamine | Glycyl-L-glutamine + H2O <=> L-glutamine + Glycine | cytosol | 3.4.11.23 | (ADH74_RS15805 or ADH74_RS03180) or (ADH74_RS19925 or ADH74_RS06405) | -
Hydrolysis of Glycyl-L-glutamate | Glycyl-L-glutamate + H2O <=> L-glutamate + Glycine | cytosol | 3.4.11.23 | (ADH74_RS15805 or ADH74_RS03180) or (ADH74_RS19925 or ADH74_RS06405) | -
Hydrolysis of Glycylleucine | Glycylleucine + H2O <=> Glycine + L-leucine | cytosol | 3.4.11.2 | (ADH74_RS03180 or ADH74_RS15805) or (ADH74_RS06405 or ADH74_RS19925) | -
Hydrolysis of Glycylphenylalanine | Glycylphenylalanine + H2O <=> Glycine + L-phenylalanine | cytosol | 3.4.11.2 | (ADH74_RS15805 or ADH74_RS03180) or (ADH74_RS06405 or ADH74_RS19925) | -
Hydrolysis of Prolylglycine | Glycylproline + H2O <=> Glycine + L-proline | cytosol | 3.4.13.18 | (ADH74_RS03180 or ADH74_RS15805) or (ADH74_RS19925 or ADH74_RS06405) | -
Hydrolysis of Glycyl-L-tyrosine | Glycyl-L-tyrosine + H2O <=> Glycine + L-tyrosine | cytosol | 3.4.11.23 | (ADH74_RS15805 or ADH74_RS03180) or (ADH74_RS06405 or ADH74_RS19925) | -
Gly-Cys aminopeptidase | Gly-Cys + H2O => L-cysteine + Glycine | cytosol | - | (ADH74_RS03180 or ADH74_RS15805) or (ADH74_RS19925 or ADH74_RS06405) | -

Subsystem: Peptide metabolism